Citric Acid Cycle in Caballeronia sordidicola
Subsystem of EMBL GEMs Caballeronia sordidicola, a genome-scale metabolic model of Caballeronia sordidicola. It holds 11 reactions and 17 genes.
The model file names no subsystems; reactions are grouped by the subsystem or pathway that their identifiers have in BiGG, VMH, KEGG or MetaCyc, so a group may be only a fragment of its pathway.

1. Oxoglutarate dehydrogenase (dihydrolipoamide S-succinyltransferase), EC 2.3.1.61
   CoA + S Succinyldihydrolipoamide => Succinyl-CoA + Dihydrolipoamide  (cytosol)
   Genes: WP_060818995.1

2. Succinyl-CoA synthetase (ADP-forming), EC 6.2.1.5
   ATP + CoA + Succinate <=> ADP + Phosphate + Succinyl-CoA  (cytosol)
   Genes: WP_031359567.1 and WP_060856983.1

3. Fumarase, EC 4.2.1.2
   Fumarate + H2O <=> L-Malate  (cytosol)
   Genes: WP_060819164.1 or WP_060856057.1

4. Malate dehydrogenase, EC 1.1.1.37
   L-Malate + NAD+ <=> H+ + NADH + Oxaloacetate  (cytosol)
   Genes: WP_056362837.1 or WP_060818686.1 or WP_060857470.1

5. Citrate synthase, EC 2.3.3.3
   Acetyl-CoA + H2O + Oxaloacetate => Citrate + CoA + H+  (cytosol)
   Genes: WP_060818448.1 or WP_099050603.1

6. Aconitase, EC 4.2.1.3
   Citrate <=> Isocitrate  (cytosol)
   Genes: WP_060817805.1

7. Aconitase (half-reaction B, Isocitrate hydro-lyase), EC 4.2.1.3
   Cis-Aconitate + H2O <=> Isocitrate  (cytosol)
   Genes: WP_060817805.1

8. Isocitrate dehydrogenase (NADP), EC 1.1.1.42
   Isocitrate + NADP+ <=> 2-Oxoglutarate + CO2 + NADPH  (cytosol)
   Genes: WP_060857455.1 or WP_060858993.1

9. 2-Oxogluterate dehydrogenase, EC 2.3.1.61
   2-Oxoglutarate + CoA + NAD+ => CO2 + NADH + Succinyl-CoA  (cytosol)
   Genes: (WP_060818993.1 and WP_060818995.1 and WP_060818997.1) or (WP_060818995.1 and WP_060818997.1 and WP_075643216.1)

10. Aconitase (half-reaction A, Citrate hydro-lyase), EC 4.2.1.3
   Citrate <=> Cis-Aconitate + H2O  (cytosol)
   Genes: WP_060817805.1

11. Citrate lyase, EC 4.1.3.6
   Citrate => Acetate + Oxaloacetate  (cytosol)
   Genes: WP_060819440.1

Genes: WP_060817805.1, WP_060818995.1, WP_060818993.1, WP_060818997.1, WP_075643216.1, WP_060819440.1, WP_060818448.1, WP_099050603.1, WP_060819164.1, WP_060856057.1, WP_060857455.1, WP_060858993.1, WP_056362837.1, WP_060818686.1, WP_060857470.1, WP_031359567.1, WP_060856983.1